A KEGG organism pathway
Organism: Pseudocoprococcus catus (Prokaryotes > Bacteria > Clostridia > Pseudocoprococcus)
Genes are placed on KEGG's reference pathway by orthology. The organism may not use every step.

Reaction sequence 1 (genes listed for only part of it):
Step 1: Pyruvate => (R)-2-Methylmalate. Reaction R07399. No gene is listed for this step.
Step 2: (R)-2-Methylmalate <=> 2-Methylmaleate. (R)-2-Methylmalate <=> 2-Methylmaleate + H2O (R03896, EC 4.2.1.35). Catalysed by 3-isopropylmalate/(R)-2-methylmalate dehydratase large subunit: CC1_20220, CC1_20240; 3-isopropylmalate/(R)-2-methylmalate dehydratase small subunit: CC1_20230, CC1_20250.
Step 3: 2-Methylmaleate <=> D-erythro-3-Methylmalate. 2-Methylmaleate + H2O <=> D-erythro-3-Methylmalate (R03898, EC 4.2.1.35). Catalysed by 3-isopropylmalate/(R)-2-methylmalate dehydratase large subunit: CC1_20220, CC1_20240; 3-isopropylmalate/(R)-2-methylmalate dehydratase small subunit: CC1_20230, CC1_20250.
Step 4: D-erythro-3-Methylmalate <=> 2-Oxobutanoate. 2-Oxobutanoate + CO2 + NADH + H+ <=> D-erythro-3-Methylmalate + NAD+ (R00994, EC 1.1.1.85). Catalysed by 3-isopropylmalate dehydrogenase: CC1_34230.

Further reactions:
  Pyruvate => (S)-2-Acetolactate. (S)-2-Acetolactate + CO2 <=> 2 Pyruvate (R00226, EC 2.2.1.6). Catalysed by acetolactate synthase I/II/III large subunit: CC1_05440, CC1_34250; acetolactate synthase I/III small subunit: CC1_05450, CC1_34190.

This pathway is C5-Branched dibasic acid metabolism - Pseudocoprococcus catus.
KEGG pathway cct00660
Class: Metabolism > Carbohydrate metabolism
